A KEGG organism pathway
Organism: Lates calcarifer (barramundi perch) (Eukaryotes > Animals > Fishes > other Teleostei)
Derived from the reference map by orthology, which does not show that the pathway is active here.

## Genes
* ide (108886288): insulin-degrading enzyme isoform X1 [K01408; EC 3.4.24.56]
* 108900529: tumor necrosis factor receptor superfamily member 14 isoform X1 [K05152]
* 108900662: tumor necrosis factor receptor superfamily member 14 [K05152]
* nectin1b (108876164): nectin cell adhesion molecule 1b [K06081]
* si:ch211-214p13.3 (108884421): nectin-1 isoform X2 [K06081]
* nectin1a (108894076): nectin cell adhesion molecule 1a [K06081]
* 108898753: nectin-1 [K06081]
* 108877507: LOW QUALITY PROTEIN: integrin alpha-5-like [K06484]
* itga5 (108886310): integrin alpha-5 [K06484]
* 108872765: integrin beta-3 [K06493]
* 108898731: LOW QUALITY PROTEIN: integrin beta-3-like [K06493]
* 108880686: nectin-2 isoform X1 [K06531]
* 108880692: nectin-2 isoform X1 [K06531]
* pvrl2l (108881916): LOW QUALITY PROTEIN: PVR cell adhesion molecule related 2 like [K06531]
* igf2r (108890448): LOW QUALITY PROTEIN: cation-independent mannose-6-phosphate receptor [K06564]

This pathway is Virion - Herpesvirus - Lates calcarifer (barramundi perch).
KEGG pathway lcf03266
Class: Genetic Information Processing > Information processing in viruses
